A KEGG organism pathway
Organism: Frateuria aurantia (Prokaryotes > Bacteria > other Gammaproteobacteria > Frateuria)
Projected from a reference pathway through KEGG orthologs, so not all of it need apply to this organism.

Genes
* Fraau_0461: outer membrane protein [K12340]
* Fraau_0490: type I secretion outer membrane protein, TolC family [K12340]
* Fraau_1538: outer membrane protein [K12340]
* Fraau_0117: general secretion pathway protein
* Fraau_0108: type II secretory pathway, component PulF [K02455]
* Fraau_0109: general secretion pathway protein G [K02456]
* Fraau_0110: hypothetical protein [K02457]
* Fraau_0111: prepilin-type N-terminal cleavage/methylation domain-containing protein [K02458]
* Fraau_0112: prepilin-type N-terminal cleavage/methylation domain-containing protein [K02459]
* Fraau_0113: type II secretory pathway, component PulK [K02460]
* Fraau_0114: Fimbrial assembly protein (PilN) [K02461]
* Fraau_0115: General secretion pathway protein M [K02462]
* Fraau_0107: general secretory pathway protein E [K02454; EC 7.4.2.8]
* Fraau_0161: type II secretory pathway, ATPase PulE/Tfp pilus assembly pathway, ATPase PilB [K02454; EC 7.4.2.8]
* Fraau_0936: protein-export membrane protein, SecD/SecF family [K03072]
* Fraau_0937: protein-export membrane protein, SecD/SecF family [K03074]
* Fraau_0640: preprotein translocase, SecE subunit [K03073]
* Fraau_1990: protein translocase, SecG subunit [K03075]
* Fraau_0678: preprotein translocase, SecY subunit [K03076]
* Fraau_0935: preprotein translocase, YajC subunit [K03210]
* Fraau_3287: preprotein translocase subunit YidC [K03217]
* Fraau_0380: preprotein translocase, SecA subunit [K03070; EC 7.4.2.8]
* Fraau_0264: signal recognition particle-docking protein FtsY [K03110]
* Fraau_3161: protein-export chaperone SecB [K03071]
* Fraau_2156: signal recognition particle protein [K03106; EC 3.6.5.4]
* Fraau_3006: twin arginine-targeting protein translocase, TatA/E family [K03116]
* Fraau_3005: twin arginine-targeting protein translocase TatB [K03117]
* Fraau_3004: twin arginine targeting protein translocase subunit TatC [K03118]
* Fraau_1790: Rhs element Vgr protein [K11904]
* Fraau_1786: hemolysin-coregulated protein (uncharacterized) [K11903]
* Fraau_1795: type VI secretion lipoprotein, VC_A0113 family [K11906]
* Fraau_1798: type VI secretion protein IcmF [K11891]
* Fraau_1797: type VI secretion system OmpA/MotB family protein [K11892]

The pathway described above: Bacterial secretion system - Frateuria aurantia
KEGG pathway fau03070
Class: Environmental Information Processing > Membrane transport
